Pathway: Taurine and hypotaurine metabolism - Perca fluviatilis (European perch)
KEGG pathway pflt00430
Organism: Perca fluviatilis (European perch) (Eukaryotes > Animals > Fishes > other Teleostei)
Derived from the reference map by orthology, which does not show that the pathway is active here.
Only part of this genome's gene assignments is listed here.
Class: Metabolism > Metabolism of other amino acids

Reactions
L-Cysteate => Taurine. L-Cysteate <=> Taurine + CO2 (R01682, EC 4.1.1.15). Catalysed by glutamate decarboxylase: gad2 (120551881).
Taurine => 5-L-Glutamyl-taurine. (5-L-Glutamyl)-peptide + Taurine <=> Peptide + 5-L-Glutamyl-taurine (R01687, EC 2.3.2.2). Catalysed by gamma-glutamyltranspeptidase / glutathione hydrolase: 120558485; gamma-glutamyltranspeptidase / glutathione hydrolase / leukotriene-C4 hydrolase: ggt1a (120560899).
3-Sulfino-L-alanine => Hypotaurine. 3-Sulfino-L-alanine <=> Hypotaurine + CO2 (R02466, EC 4.1.1.15). Catalysed by glutamate decarboxylase: gad2.
